Exchange and demand reactions in unclassified Oscillospiraceae (metagenomic species pangenome msp_0240)
Subsystem of Gut microbiome atlas model msp_0240, a genome-scale metabolic model of unclassified Oscillospiraceae (metagenomic species pangenome msp_0240). It holds 133 reactions.

Boundary reactions, boundary, both ways: Cl-; Cu2+; Mg; Ca2+; H2O; H2; Fe2+; fe3; L-Alanine; L-Arginine; L-Asparagine; L-Aspartate; L-Cysteine; L-Glutamate; L-Glutamine; L-Histidine; L-Isoleucine; L-Leucine; L-Lysine; L-Methionine; L-Phenylalanine; L-Threonine; L-Tryptophan; L-Tyrosine; L-Valine; Glycine; L-Proline; Mn2+; Co2+; Folate; H+; Zn2+; L-Serine.
Boundary reactions, boundary, closed by default: Sulfate; NH3; O2; H2S; Allantoin; Amylotriose; BIOT; Cytidine; Cytosine; D-Alanine; Deoxyguanosine; Deoxyinosine; Deoxyuridine; GLUM; Glycerol; GSH; Guanine; Homocysteine; L-Inositol; Ornithine; PPi; XAN; 5'-Deoxyadenosine; BET; Calomide; Citrate; Cys-Gly; Glycolaldehyde; Maltohexaose; Methanol; PM; Putrescine; Sorbitol; Spermidine; Taurine; Thiamin; Oxidized glutathione; Adenine; Nicotinamide; D-Glutamate; Nitrate; N-Acetyl-D-mannosamine; Siroheme; Menaquinone 7; 2-Demethylmenaquinone 8; Menaquinone 8; Ubiquinone-8; Neu5Ac; Nicotinamide ribonucleotide; 1,2-Diacyl-sn-glycerol dioctadecanoyl; Oxalate; L-Fucose; Arabinan; Amylose; Melitose; H2O2; NO; Sulfite.
Boundary reactions, boundary, leaves the system: Biomass; Butyrate; D-Lactate; Ethanol; Formate; L-Lactate; Propionate; CO2; Acetate; Succinate; Acetaldehyde; Choline; Acetoacetate; Fumarate; indol; Isovaleric acid.
Boundary reactions, boundary, enters the system: Phosphate; D-Glucose; Adenosine; AMP; Deoxyadenosine; Deoxycytidine; D-Ribose; Heme; HYXN; Inosine; LACT; L-Arabinose; Maltose; Niacin; Pyridoxal; Riboflavin; Sucrose; Thymidine; Uracil; Uridine; PAN; D-Fructose; D-Mannose; beta D-Galactose; Starch; Melibiose.